Organism: Pan paniscus. Proteins placed by automatic annotation (unreviewed entries).

Sub-pathway: D-glyceraldehyde 3-phosphate and glycerone phosphate from D-glucose
Step 1 of 4: hexokinase (EC 2.7.1.1); glucokinase (EC 2.7.1.2). Genes: ENSPPAG00000035316.1 (A0A2R9B419), ENSPPAG00000040075.1 (A0A2R9BXQ3)
  D-glucose + ATP = D-glucose 6-phosphate + ADP + H(+) [RHEA:17825]
  a D-hexose + ATP = a D-hexose 6-phosphate + ADP + H(+) [RHEA:22740]
Step 1 of 4: hexokinase (EC 2.7.1.1); glucokinase (EC 2.7.1.2). Genes: ENSPPAG00000037374.1 (A0A2R9BGC9), ENSPPAG00000038583.1 (A0A2R9BNP9), ENSPPAG00000038929.1 (A0A2R9BUJ2)
  D-glucose + ATP = D-glucose 6-phosphate + ADP + H(+) [RHEA:17825]
  a D-hexose + ATP = a D-hexose 6-phosphate + ADP + H(+) [RHEA:22740]
  D-fructose + ATP = D-fructose 6-phosphate + ADP + H(+) [RHEA:16125]
Step 1 of 4: hexokinase (EC 2.7.1.1); glucokinase (EC 2.7.1.2); mannokinase (EC 2.7.1.7). Genes: ENSPPAG00000030131.1 (A0A2R9A9R4)
  D-glucose + ATP = D-glucose 6-phosphate + ADP + H(+) [RHEA:17825]
  a D-hexose + ATP = a D-hexose 6-phosphate + ADP + H(+) [RHEA:22740]
  D-fructose + ATP = D-fructose 6-phosphate + ADP + H(+) [RHEA:16125]
  D-mannose + ATP = D-mannose 6-phosphate + ADP + H(+) [RHEA:11028]
Step 2 of 4: glucose-6-phosphate isomerase (EC 5.3.1.9). Genes: pgi (A0A2R9BXQ4)
  alpha-D-glucose 6-phosphate = beta-D-fructose 6-phosphate [RHEA:11816]
Step 3 of 4: 6-phosphofructokinase (EC 2.7.1.11). Genes: ENSPPAG00000001328.1 (A0A2R8Z6Y7), ENSPPAG00000028154.1 (A0A2R8ZY35), ENSPPAG00000037410.1 (A0A2R9BHU8)
  beta-D-fructose 6-phosphate + ATP = beta-D-fructose 1,6-bisphosphate + ADP + H(+) [RHEA:16109]
Step 4 of 4: fructose-bisphosphate aldolase (EC 4.1.2.13). Genes: ENSPPAG00000032081.1 (A0A2R9AQ87), ENSPPAG00000038155.1 (A0A2R9BPJ9), ENSPPAG00000039660.1 (A0A2R9BV84), ENSPPAG00000043165.1 (A0A2R9CGM1)
  beta-D-fructose 1,6-bisphosphate = D-glyceraldehyde 3-phosphate + dihydroxyacetone phosphate [RHEA:14729]

Sub-pathway: D-glyceraldehyde 3-phosphate from glycerone phosphate
Step 1 of 1: triose-phosphate isomerase (EC 5.3.1.1); methylglyoxal synthase (EC 4.2.3.3). Genes: ENSPPAG00000009764.1 (A0A2R8ZAU4), ENSPPAG00000033182.1 (A0A2R9ARD8), ENSPPAG00000043988.1 (A0A2R9CLL0)
  D-glyceraldehyde 3-phosphate = dihydroxyacetone phosphate [RHEA:18585]
  dihydroxyacetone phosphate = methylglyoxal + phosphate [RHEA:17937]

Sub-pathway: pyruvate from D-glyceraldehyde 3-phosphate
Step 1 of 5: glyceraldehyde-3-phosphate dehydrogenase (phosphorylating) (EC 1.2.1.12); glyceraldehyde-3-phosphate dehydrogenase (NAD(P)(+)) (phosphorylating) (EC 1.2.1.59). Genes: ENSPPAG00000000152.1 (A0A2R8Z5R8)
  D-glyceraldehyde 3-phosphate + phosphate + NAD(+) = (2R)-3-phospho-glyceroyl phosphate + NADH + H(+) [RHEA:10300]
Step 1 of 5: glyceraldehyde-3-phosphate dehydrogenase (phosphorylating) (EC 1.2.1.12); glyceraldehyde-3-phosphate dehydrogenase (NAD(P)(+)) (phosphorylating) (EC 1.2.1.59). Genes: ENSPPAG00000030291.1 (A0A2R9AAL9), ENSPPAG00000035789.1 (A0A2R9B728), GAPDH (A0A2R9BWP9)
  D-glyceraldehyde 3-phosphate + phosphate + NAD(+) = (2R)-3-phospho-glyceroyl phosphate + NADH + H(+) [RHEA:10300]
  S-nitroso-L-cysteinyl-[GAPDH] + L-cysteinyl-[protein] = L-cysteinyl-[GAPDH] + S-nitroso-L-cysteinyl-[protein] [RHEA:66684]
Step 2 of 5: phosphoglycerate kinase (EC 2.7.2.3). Genes: ENSPPAG00000005435.1 (A0A2R8ZF46)
  (2R)-3-phosphoglycerate + ATP = (2R)-3-phospho-glyceroyl phosphate + ADP [RHEA:14801]
Step 2 of 5: phosphoglycerate kinase (EC 2.7.2.3); non-specific serine/threonine protein kinase (EC 2.7.11.1). Genes: ENSPPAG00000032896.1 (A0A2R9APV5), ENSPPAG00000035947.1 (A0A2R9B7T6), ENSPPAG00000039675.1 (A0A2R9BVT9), ENSPPAG00000043601.1 (A0A2R9CJA9)
  (2R)-3-phosphoglycerate + ATP = (2R)-3-phospho-glyceroyl phosphate + ADP [RHEA:14801]
  L-seryl-[protein] + ATP = O-phospho-L-seryl-[protein] + ADP + H(+) [RHEA:17989]
Step 4 of 5: phosphopyruvate hydratase (EC 4.2.1.11). Genes: ENSPPAG00000003541.1 (A0A2R8Z7M2), ENSPPAG00000035101.1 (A0A2R9B2W8), ENSPPAG00000039862.1 (A0A2R9C630)
  (2R)-2-phosphoglycerate = phosphoenolpyruvate + H2O [RHEA:10164]
Step 5 of 5: pyruvate kinase (EC 2.7.1.40). Genes: ENSPPAG00000028319.1 (A0A2R8ZZ43), ENSPPAG00000037456.1 (A0A2R9BGW5), ENSPPAG00000040530.1 (A0A2R9C0K5), ENSPPAG00000041061.1 (A0A2R9C418)
  pyruvate + ATP = phosphoenolpyruvate + ADP + H(+) [RHEA:18157]

Not placed at a step:
Other members. Genes: ENSPPAG00000017387.1 (A0A2R8ZGJ4), ENSPPAG00000030182.1 (A0A2R9AB31), ENSPPAG00000035101.1 (A0A2R9B2X3), ENSPPAG00000039920.1 (A0A2R9BXJ0)

Pathway: glycolysis (carbohydrate degradation) in Pan paniscus.
